Organism: Shewanella bicestrii. Proteins placed by automatic annotation (unreviewed entries).

Sub-pathway: L-cysteine from L-serine
Step 2 of 2: cysteine synthase (EC 2.5.1.47). Genes: CF168_04865 (A0A220UJF2), cysK (CF168_12960, A0A220UPU0)
  O-acetyl-L-serine + hydrogen sulfide = L-cysteine + acetate [RHEA:14829]

Pathway: L-cysteine biosynthesis (amino-acid biosynthesis) in Shewanella bicestrii.
